One subsystem of 49283.16 (emmamglass/ProbioticsAndWomensHealth), a genome-scale metabolic model of Paenibacillus thiaminolyticus: 5 reactions and 11 genes.
The model file names no subsystems; reactions are grouped by the subsystem or pathway that their identifiers have in BiGG, VMH, KEGG or MetaCyc, so a group may be only a fragment of its pathway.
Identifiers like paea:R70723_24155 are KEGG genes, often of other species, which seem to stand in for this genome's matching genes.

1. (R)-Prunasin beta-D-glucohydrolase, EC 3.2.1.118
   H2O + (R)-Prunasin <=> Mandelonitrile + ALPHA-D-GLUCOSE  (cytosol)
   Genes: paea:R70723_24155 or pjd:Pjdr2_2000 or pib:BBD41_16180 or now:GBF35_11770 or plut:EI981_00885 or pvo:PVOR_04733 or noa:BKM31_32915 or coh:EAV92_13095 or paej:H70737_14385

2. amygdalin beta-glucosidase, EC 3.2.1.117
   (R)-Prunasin + ALPHA-D-GLUCOSE <=> (R)-Amygdalin + H2O  (cytosol)
   Genes: paea:R70723_24155 or pjd:Pjdr2_2000 or pib:BBD41_16180 or now:GBF35_11770 or plut:EI981_00885 or pvo:PVOR_04733 or noa:BKM31_32915 or coh:EAV92_13095 or paej:H70737_14385

3. alpha-Aminopropiononitrile aminohydrolase, EC 3.5.5.1
   alpha-Aminopropiononitrile + 2 H2O + H+ <=> NH3 + D-Alanine  (cytosol)
   Genes: pow:IJ21_31630

4. gamma-Amino-gamma-cyanobutanoate aminohydrolase, EC 3.5.5.1
   4-Amino-4-cyanobutanoic acid + 2 H2O <=> NH3 + D-Glutamate  (cytosol)
   Genes: pow:IJ21_31630

5. Formamidase, EC 3.5.1.49
   H2O + Formamide => NH3 + Formate  (cytosol)
   Genes: reh:H16_B0476

Genes: paea:R70723_24155, pjd:Pjdr2_2000, pib:BBD41_16180, now:GBF35_11770, plut:EI981_00885, pvo:PVOR_04733, noa:BKM31_32915, coh:EAV92_13095, paej:H70737_14385, pow:IJ21_31630, reh:H16_B0476

Subsystem: Cyanoamino acid metabolism